PPP1R3A
Organism: Homo sapiens
Evidence: text mining, prediction, high-throughput screens or automatic expansion of pathway diagrams; not curated as such by hand
Identifier: Q16821
Protein name: Protein phosphatase 1 regulatory subunit 3A

Text-mined or predicted regulation:
NCOR1 (Nuclear receptor corepressor 1) induces transcription of PPP1R3A [ExTRI; PMID 24260304]
RELA (Transcription factor p65) induces transcription of PPP1R3A [ExTRI; PMID 24260304]
Transcription factors without a cited paper, each regulates transcription of PPP1R3A: CEBPA, CTCF, FOS, FOXA1, PRDM14, STAT1, TAL1, TFAP2C [PAZAR, DoRothEA confidence D]; GATA2 [JASPAR, PAZAR, DoRothEA confidence C]; GATA3 [HOCOMOCO, PAZAR, DoRothEA confidence C]; PAX8 [ReMap, DoRothEA confidence D]